Treponema pallidum Japan348
===========================

Carbohydrate-active enzymes of this genome, by CAZy family (locus or protein name [GenBank protein]).
Taxonomy ID: 160
Lineage: cellular organisms; Bacteria; Pseudomonadati; Spirochaetota; Spirochaetia; Treponematales; Treponemataceae; Treponema
Glycoside Hydrolases (GH) in 5 proteins; GlycosylTransferases (GT) in 5 proteins; Carbohydrate-Binding Modules (CBM) in 7 proteins

GH23
  KEA78_00205 [QUL06028.1]
GH23+CBM50+CBM50
  KEA78_03105 [QUL05633.1]
GH57
  KEA78_01770 [QUL06296.1]
  KEA78_00750 [QUL06125.1]
GH63
  KEA78_04640 [QUL05899.1]
GT26
  KEA78_01400 [QUL06235.1]
GT28
  KEA78_02595 (MurG) [QUL06440.1]
GT51
  KEA78_03530 [QUL05703.1]
GT119
  KEA78_02475 (RodA) [QUL06422.1]
  KEA78_01915 (FtsW) [QUL06322.1]
CBM50
  KEA78_00200 [QUL06027.1]
  KEA78_01305 [QUL06220.1]
  KEA78_03535 [QUL06493.1]
  KEA78_00790 [QUL06133.1]
CBM50+CBM50
  KEA78_02190 [QUL06372.1]
  KEA78_04290 [QUL05842.1]